# Glyoxylate and dicarboxylate metabolism - Micromys minutus (European harvest mouse)
KEGG pathway mmiu00630
Organism: Micromys minutus (European harvest mouse)
Derived from the reference map by orthology, which does not show that the pathway is active here.
Only part of this genome's gene assignments is listed here.
Class: Metabolism > Carbohydrate metabolism

Reactions:
* Propanoyl-CoA => (S)-Methylmalonyl-CoA. ATP + Propanoyl-CoA + HCO3- <=> ADP + Orthophosphate + (S)-Methylmalonyl-CoA (R01859, EC 6.4.1.3). Catalysed by propionyl-CoA carboxylase beta subunit: PCCB (308434238).
* (R)-Methylmalonyl-CoA <=> Succinyl-CoA (R00833, EC 5.4.99.2). Catalysed by methylmalonyl-CoA mutase: MMUT (308420946).
* Glyoxylate + L-Glutamate => 2-Oxoglutarate + Glycine. Glycine + 2-Oxoglutarate <=> Glyoxylate + L-Glutamate (R00372, EC 2.6.1.44). Catalysed by alanine-glyoxylate transaminase / serine-glyoxylate transaminase / serine-pyruvate transaminase: AGXT (308433178).
* Glyoxylate => Glycine. L-Alanine + Glyoxylate <=> Pyruvate + Glycine (R00369, EC 2.6.1.44). Catalysed by alanine-glyoxylate transaminase / serine-glyoxylate transaminase / serine-pyruvate transaminase: AGXT.
* L-Serine + Glyoxylate <=> Hydroxypyruvate + Glycine (R00588, EC 2.6.1.45). Catalysed by alanine-glyoxylate transaminase / serine-glyoxylate transaminase / serine-pyruvate transaminase: AGXT.
* Hydroxypyruvate => D-Glycerate. D-Glycerate + NAD+ <=> Hydroxypyruvate + NADH + H+ (R01388, EC 1.1.1.81). Catalysed by glyoxylate/hydroxypyruvate reductase: GRHPR (308438650).
* Hydroxypyruvate => D-Glycerate. D-Glycerate + NADP+ <=> Hydroxypyruvate + NADPH + H+ (R01392, EC 1.1.1.79, 1.1.1.81). Catalysed by glyoxylate/hydroxypyruvate reductase: GRHPR.
* Glycine => Ammonia. Glycine + Tetrahydrofolate + NAD+ <=> 5,10-Methylenetetrahydrofolate + Ammonia + CO2 + NADH + H+ (R01221, EC 1.4.1.27). Catalysed by dihydrolipoyl dehydrogenase: DLD (308419503); glycine cleavage system T protein (aminomethyltransferase): AMT (308434603).
* Citrate <=> cis-Aconitate. Citrate <=> cis-Aconitate + H2O (R01325, EC 4.2.1.3). Catalysed by aconitate hydratase: ACO1 (308437656), ACO2 (308437814).
* cis-Aconitate <=> Isocitrate. Isocitrate <=> cis-Aconitate + H2O (R01900, EC 4.2.1.3). Catalysed by aconitate hydratase: ACO1, ACO2.
* (S)-Malate <=> Oxaloacetate. (S)-Malate + NAD+ <=> Oxaloacetate + NADH + H+ (R00342, EC 1.1.1.37). Catalysed by malate dehydrogenase: MDH2 (308439193).
* Glycolate <=> Glyoxylate. Glycolate + NADP+ <=> Glyoxylate + NADPH + H+ (R00465, EC 1.1.1.79). Catalysed by glyoxylate/hydroxypyruvate reductase: GRHPR.
* Acetate => Acetyl-CoA. ATP + Acetate + CoA <=> AMP + Diphosphate + Acetyl-CoA (R00235, EC 6.2.1.1). Catalysed by acetyl-CoA synthetase: ACSS2 (308426825), ACSS1 (308427301).
